Pentose phosphate pathway in Rhizobium favelukesii LPU83
Subsystem of EMBL GEMs Rhizobium favelukesii LPU83, a genome-scale metabolic model of Rhizobium favelukesii LPU83. It holds 12 reactions and 17 genes.
The model file names no subsystems; reactions are grouped by the subsystem or pathway that their identifiers have in BiGG, VMH, KEGG or MetaCyc, so a group may be only a fragment of its pathway.

reaction | equation | compartment | EC | gene rule | PMID
G6PDH2r: Glucose 6-phosphate dehydrogenase | D-Glucose 6-phosphate + Nicotinamide adenine dinucleotide phosphate ⇌ 6-phospho-D-glucono-1,5-lactone + H+ + Nicotinamide adenine dinucleotide phosphate - reduced | cytosol | 1.1.1.49 | WP_024312981.1 or WP_024317914.1 | -
PGL: 6-phosphogluconolactonase | 6-phospho-D-glucono-1,5-lactone + H2O → 6-Phospho-D-gluconate + H+ | cytosol | 3.1.1.31 | WP_024312982.1 | -
EDD: 6-phosphogluconate dehydratase | 6-Phospho-D-gluconate → 2-Dehydro-3-deoxy-D-gluconate 6-phosphate + H2O | cytosol | 4.2.1.12 | WP_024312983.1 | -
EDA: 2-dehydro-3-deoxy-phosphogluconate aldolase | 2-Dehydro-3-deoxy-D-gluconate 6-phosphate → Glyceraldehyde 3-phosphate + Pyruvate | cytosol | 4.1.2.55 | WP_024315835.1 | -
TALA: Transaldolase | Glyceraldehyde 3-phosphate + Sedoheptulose 7-phosphate ⇌ D-Erythrose 4-phosphate + D-Fructose 6-phosphate | cytosol | 2.2.1.2 | WP_024314928.1 or WP_024315994.1 | -
TKT2: Transketolase | D-Erythrose 4-phosphate + D-Xylulose 5-phosphate ⇌ D-Fructose 6-phosphate + Glyceraldehyde 3-phosphate | cytosol | 2.2.1.1 | WP_024315383.1 or (WP_024315595.1 and WP_024315596.1) | -
TKT1: Transketolase | Alpha-D-Ribose 5-phosphate + D-Xylulose 5-phosphate ⇌ Glyceraldehyde 3-phosphate + Sedoheptulose 7-phosphate | cytosol | 2.2.1.1 | WP_024315383.1 or (WP_024315595.1 and WP_024315596.1) | -
GND: Phosphogluconate dehydrogenase | 6-Phospho-D-gluconate + Nicotinamide adenine dinucleotide phosphate → CO2 + Nicotinamide adenine dinucleotide phosphate - reduced + D-Ribulose 5-phosphate | cytosol | 1.1.1.44 | WP_024312902.1 or WP_024315385.1 | -
RPE: Ribulose 5-phosphate 3-epimerase | D-Ribulose 5-phosphate ⇌ D-Xylulose 5-phosphate | cytosol | 5.1.3.1 | WP_024312731.1 | -
RPI: Ribose-5-phosphate isomerase | Alpha-D-Ribose 5-phosphate ⇌ D-Ribulose 5-phosphate | cytosol | 5.3.1.6 | WP_024312802.1 or WP_024314118.1 or WP_024316158.1 | -
G6PI: Glucose 6 phosphate isomerase | D-Glucose 6-phosphate ⇌ Beta D glucose 6 phosphate | cytosol | 5.3.1.9 | WP_024316716.1 | -
G6PBDH: Beta-D-Glucose-6-phosphate NADP+ 1-oxoreductase | Nicotinamide adenine dinucleotide phosphate + Beta D glucose 6 phosphate → 6-phospho-D-glucono-1,5-lactone + H+ + Nicotinamide adenine dinucleotide phosphate - reduced | cytosol | 1.1.1.49 | WP_024312981.1 | -